RNA biosynthesis > transcriptional regulation > NIN-like  transcription factor superfamily > transcription factor (RKD)
Solanum lycopersicum, MapMan bin assignment (MapMan store resource 539)

Identifier: 15.5.6.1
Parent bin: RNA biosynthesis > transcriptional regulation > NIN-like  transcription factor superfamily

Genes assigned to this bin (3):
- LOC101253567 (protein RKD3)
- LOC104645236 (protein RKD1-like)
- Solyc03g116010
